S-adenosyl-L-methionine biosynthesis in Campylobacter lari RM2100

Class: Amino-acid biosynthesis. Proteins placed by automatic annotation (unreviewed entries).

Other members. Genes: metK (Cla_1051, B9KCT4)
